A KEGG organism pathway
Organism: Prochlorococcus marinus MIT 9303 (Prokaryotes > Bacteria > Cyanobacteriota > Prochlorococcus)
Derived from the reference map by orthology, which does not show that the pathway is active here.

Reaction sequence 1
(1) L-Arginine => Agmatine. L-Arginine <=> Agmatine + CO2 (R00566, EC 4.1.1.19). Catalysed by arginine decarboxylase: speA (P9303_28311).
(2) Agmatine => Putrescine. Agmatine + H2O <=> Putrescine + Urea (R01157, EC 3.5.3.11). Catalysed by agmatinase: speB (P9303_29511).
(3) New starting compound: S-Adenosyl-L-methionine => S-Adenosylmethioninamine. S-Adenosyl-L-methionine + H+ <=> S-Adenosylmethioninamine + CO2 (R00178, EC 4.1.1.50). Catalysed by S-adenosylmethionine decarboxylase: speD (P9303_22791).
(4) S-Adenosylmethioninamine + Putrescine => Spermidine. S-Adenosylmethioninamine + Putrescine <=> 5'-Methylthioadenosine + Spermidine (R01920, EC 2.5.1.16). Catalysed by spermidine synthase: speE (P9303_29501).

Reaction sequence 2
(1) L-Glutamate => L-Glutamyl 5-phosphate. ATP + L-Glutamate <=> ADP + L-Glutamyl 5-phosphate (R00239, EC 2.7.2.11). Catalysed by glutamate 5-kinase: proB (P9303_17361).
(2) L-Glutamyl 5-phosphate => L-Glutamate 5-semialdehyde. L-Glutamate 5-semialdehyde + Orthophosphate + NADP+ <=> L-Glutamyl 5-phosphate + NADPH + H+ (R03313, EC 1.2.1.41). Catalysed by glutamate-5-semialdehyde dehydrogenase: proA (P9303_18451).
(3) L-Glutamate 5-semialdehyde <=> (S)-1-Pyrroline-5-carboxylate. L-Glutamate 5-semialdehyde <=> (S)-1-Pyrroline-5-carboxylate + H2O (R03314). Non-enzymatic.
(4) (S)-1-Pyrroline-5-carboxylate <=> L-Proline. L-Proline + NADP+ <=> (S)-1-Pyrroline-5-carboxylate + NADPH + H+ (R01251, EC 1.5.1.2). Catalysed by pyrroline-5-carboxylate reductase: proC (P9303_21461).

Reaction sequence 3 (genes listed for only part of it)
(1) Putrescine => N-Acetylputrescine. Reaction R01156. No gene is listed for this step.
(2) N-Acetylputrescine => N4-Acetylaminobutanal. N-Acetylputrescine + H2O + Oxygen <=> N4-Acetylaminobutanal + Ammonia + Hydrogen peroxide (R04025, EC 1.4.3.4). Catalysed by monoamine oxidase: P9303_11801.
(3) N4-Acetylaminobutanal => 4-Acetamidobutanoate. N4-Acetylaminobutanal + NAD+ + H2O <=> 4-Acetamidobutanoate + NADH + H+ (R05050, EC 1.2.1.3). Catalysed by aldehyde dehydrogenase (NAD+): P9303_21711.
(4) 4-Acetamidobutanoate => 4-Aminobutanoate. Reaction R01987. No gene is listed for this step.

Further reactions
  (S)-1-Pyrroline-5-carboxylate <=> L-Proline. L-Proline + NAD+ <=> (S)-1-Pyrroline-5-carboxylate + NADH + H+ (R01248, EC 1.5.1.2). Catalysed by pyrroline-5-carboxylate reductase: proC.
  4-Guanidinobutanamide => 4-Guanidinobutanoate. 4-Guanidinobutanamide + H2O <=> 4-Guanidinobutanoate + Ammonia (R03180, EC 3.5.1.4). Catalysed by amidase: P9303_06951.
  4-Aminobutyraldehyde => 4-Aminobutanoate. 4-Aminobutyraldehyde + NADP+ + H2O <=> 4-Aminobutanoate + NADPH + H+ (R01986, EC 1.2.1.3). Catalysed by aldehyde dehydrogenase (NAD+): P9303_21711.
  4-Aminobutyraldehyde => 4-Aminobutanoate. 4-Aminobutyraldehyde + NAD+ + H2O <=> 4-Aminobutanoate + NADH + H+ (R02549, EC 1.2.1.3). Catalysed by aldehyde dehydrogenase (NAD+): P9303_21711.
  Creatinine <=> Creatine. Creatinine + H2O <=> Creatine (R01884, EC 3.5.2.10). Catalysed by creatinine amidohydrolase: P9303_07781, P9303_24301.
  Creatinine => N-Methylhydantoin. Creatinine + H2O <=> N-Methylhydantoin + Ammonia (R02922, EC 3.5.4.21). Catalysed by cytosine/creatinine deaminase: codA (P9303_19891).
  L-1-Pyrroline-3-hydroxy-5-carboxylate => Hydroxyproline. Hydroxyproline + NAD+ <=> L-1-Pyrroline-3-hydroxy-5-carboxylate + NADH + H+ (R03291, EC 1.5.1.2). Catalysed by pyrroline-5-carboxylate reductase: proC.
  L-1-Pyrroline-3-hydroxy-5-carboxylate => Hydroxyproline. Hydroxyproline + NADP+ <=> L-1-Pyrroline-3-hydroxy-5-carboxylate + NADPH + H+ (R03293, EC 1.5.1.2). Catalysed by pyrroline-5-carboxylate reductase: proC.
  L-erythro-4-Hydroxyglutamate => (4R)-4-Hydroxy-2-oxoglutarate. L-erythro-4-Hydroxyglutamate + 2-Oxoglutarate <=> (4R)-4-Hydroxy-2-oxoglutarate + L-Glutamate (R05052, EC 2.6.1.1). Catalysed by aspartate aminotransferase: aspC (P9303_14321).

This pathway is Arginine and proline metabolism - Prochlorococcus marinus MIT 9303.
KEGG pathway pmf00330
Class: Metabolism > Amino acid metabolism

Modules complete in this genome
  Polyamine biosynthesis, arginine => agmatine => putrescine => spermidine (M00133)
  Proline biosynthesis, glutamate => proline (M00015)
